L-valine biosynthesis in Paenibacillus selenitireducens

Class: Amino-acid biosynthesis. Proteins placed by automatic annotation (unreviewed entries).

Sub-pathway: L-valine from pyruvate
Step 1 of 4: acetolactate synthase (EC 2.2.1.6). Genes: BVG16_24445 (A0A1T2X346), BVG16_16870 (A0A1T2XA98), BVG16_16865 (A0A1T2XAR3)
  2 pyruvate + H(+) = (2S)-2-acetolactate + CO2 [RHEA:25249]
Step 2 of 4: ketol-acid reductoisomerase (NADP(+)) (EC 1.1.1.86); ketol-acid reductoisomerase [NAD(P)(+)] (EC 1.1.1.383). Genes: ilvC (BVG16_16860, A0A1T2XAG0)
  (2R)-2,3-dihydroxy-3-methylbutanoate + NADP(+) = (2S)-2-acetolactate + NADPH + H(+) [RHEA:22068]
  (2R,3R)-2,3-dihydroxy-3-methylpentanoate + NADP(+) = (S)-2-ethyl-2-hydroxy-3-oxobutanoate + NADPH + H(+) [RHEA:13493]
Step 3 of 4: dihydroxy-acid dehydratase (EC 4.2.1.9). Genes: ilvD (BVG16_06780, A0A1T2XKM3)
  (2R,3R)-2,3-dihydroxy-3-methylpentanoate = (S)-3-methyl-2-oxopentanoate + H2O [RHEA:27694]
  (2R)-2,3-dihydroxy-3-methylbutanoate = 3-methyl-2-oxobutanoate + H2O [RHEA:24809]
Step 4 of 4: branched-chain-amino-acid transaminase (EC 2.6.1.42). Genes: BVG16_09325 (A0A1T2XHB0)
  L-isoleucine + 2-oxoglutarate = (S)-3-methyl-2-oxopentanoate + L-glutamate [RHEA:24801]
  L-leucine + 2-oxoglutarate = 4-methyl-2-oxopentanoate + L-glutamate [RHEA:18321]
  L-valine + 2-oxoglutarate = 3-methyl-2-oxobutanoate + L-glutamate [RHEA:24813]
